Protoporphyrin-IX biosynthesis in Peltaster fructicola

Class: Porphyrin-containing compound metabolism. Proteins placed by automatic annotation (unreviewed entries).

Sub-pathway: 5-aminolevulinate from glycine
Step 1 of 1: 5-aminolevulinate synthase (EC 2.3.1.37). Genes: AMS68_004048 (A0A6H0XV50)
  succinyl-CoA + glycine + H(+) = 5-aminolevulinate + CO2 + CoA [RHEA:12921]

Sub-pathway: coproporphyrinogen-III from 5-aminolevulinate
Step 1 of 4: porphobilinogen synthase (EC 4.2.1.24). Genes: AMS68_003780 (A0A6H0XU61)
  2 5-aminolevulinate = porphobilinogen + 2 H2O + H(+) [RHEA:24064]
Step 2 of 4: hydroxymethylbilane synthase (EC 2.5.1.61). Genes: AMS68_000019 (A0A6H0XIG3)
  4 porphobilinogen + H2O = hydroxymethylbilane + 4 NH4(+) [RHEA:13185]
Step 4 of 4: uroporphyrinogen decarboxylase (EC 4.1.1.37). Genes: AMS68_001742 (A0A6H0XNK9)
  uroporphyrinogen III + 4 H(+) = coproporphyrinogen III + 4 CO2 [RHEA:19865]
  uroporphyrinogen I + 4 H(+) = coproporphyrinogen I + 4 CO2 [RHEA:31239]

Sub-pathway: protoporphyrin-IX from protoporphyrinogen-IX
Step 1 of 1: protoporphyrinogen oxidase (EC 1.3.3.4). Genes: AMS68_001548 (A0A6H0XN10)
  protoporphyrinogen IX + 3 O2 = protoporphyrin IX + 3 H2O2 [RHEA:25576]

Not placed at a step:
Other members. Genes: AMS68_004192 (A0A6H0XVJ2), AMS68_007645 (A0A6H0Y5L3)
